Pathway: Complement and coagulation cascades - Crocuta crocuta (spotted hyena)
KEGG pathway ccru04610
Organism: Crocuta crocuta (spotted hyena) (Eukaryotes > Animals > Mammals > Carnivora)
The steps and any description are KEGG's general ones. This genome's genes are matched to them by orthology.
Only part of this genome's gene assignments is listed here.
Class: Organismal Systems > Immune system

Interactions and regulation (reference wiring, genes placed by orthology)
* Key: -> activation, -| inhibition, => induced expression, =| repressed expression, --- binding, -+- dissociation, ..> indirect effect, -/- lost interaction, ... state change.
* F7 -> Coagulation factor VIIa
* 144219990 [C3] -> Complement C3(H2O)
* Complement C3(H2O) -> Complement C3(H2O)/Complement factor Bb
* Complement C3(H2O)/Complement factor Bb -> 144219990 [C3]
* 144219990 [C3] -> Complement component 3b
* SERPINC1/SERPINA5 -| Coagulation factor IXa
* the complex of VWF + F8 -> Coagulation factor VIIIa
* SERPINC1/SERPING1 -| Coagulation factor XIa; Coagulation factor XIIa; Plasma kallikrein
* Coagulation factor XIIa -> F11; KLKB1
* F11 -> Coagulation factor XIa
* Coagulation factor XIa -> F9
* F9 -> Coagulation factor IXa
* KLKB1 -> Plasma kallikrein
* Plasma kallikrein -> F12
* F12 -> Coagulation factor XIIa
* Bradykinin -> BDKRB1/BDKRB2
* SERPING1 -| C1QA group (C1QA, C1QB, C1R, C1S); MASP1/MASP2
* C1QA group -> C2
* C2 -> Complement component 4b/Complement component 2a
* Complement component 4b/Complement component 2a -> 144219990 [C3]
* 144219990 [C3] -> C3a anaphylatoxin
* C3a anaphylatoxin -> C3AR1
* MASP1/MASP2 -> C2
* TFPI -| Coagulation factor VIIa; Coagulation factor Xa
* the complex of Coagulation factor Xa + Coagulation factor Va -> F2
* F2 -> Thrombin
* Thrombin -> FGA/FGB/FGG; F13A1/F13B; F2R; F2RL2/F2RL3; CPB2; 144219990 [C3]; C5
* C5 -> Complement component 5b; C5a anaphylatoxin
* C5a anaphylatoxin -> C5AR1
* F13A1/F13B -> Coagulation factor XIIIa
* CPB2 -| Plasmin
* Plasmin -> 144219990 [C3]; C5
* FGA/FGB/FGG -> Fibrin
* F5 -> Coagulation factor Va
* SERPINA5 -| APC
* APC -| SERPINE1/SERPINA5/SERPINE2
* APC -> F2R
* SERPINE1/SERPINA5/SERPINE2 -| PLAT; PLAU
* PLAU -> PLAUR
* Complement component 3b -> Complement component 3b/Complement factor Bb
* Complement component 3b/Complement factor Bb -> 144219990 [C3]
* CFHR2/CFHR5 -| 144233587 [CFH]
* SERPINC1/SERPINA5 -| Coagulation factor Xa
* the complex of Thrombin + PROCR -> PROC
* PROC -> APC
* the complex of APC + PROS1 -| Coagulation factor Va; Coagulation factor VIIIa
* 144227346 [A2M] -| PLAU
* SERPING1/144245544 [SERPINA1] -| PLAU
* the complex of C4BPA/CD46/144240748 [CD46] + CFI/144231054 [CFI] -> Complement component 4b
* Complement component 4b/Complement component 2a/Complement component 3b -> C5
* Complement component 3b/Complement factor Bb -> C5
* the complex of CFI/144231054 [CFI] + CD46 group (CD46, 144233587 [CFH], 144240722 [CR1], 144240748 [CD46]) -> Complement component 3b
* Complement component 3b -> VSIG4; 144240722 [CR1]
* SERPINC1/SERPINA5/SERPINE2 -| Thrombin
* 144227346 [A2M] -| Thrombin
* 144227346 [A2M] -| Plasmin
* SERPINE2/SERPING1/144245544 [SERPINA1] -| Plasmin
* CD59 -| Complement component 5b
* the complex of CFI/144231054 [CFI] + 144240722 [CR1] -> Complement iC3b
* Complement iC3b -> VSIG4; 144240722 [CR1]; ITGAM/ITGB2; ITGAX/ITGB2
* CLU -| Complement component 5b
* VTN -| the complex of C6 group (C6, C7, C8A, C8B, C8G, C9) + Complement component 5b

Genes
* CPB2 (144243666): carboxypeptidase B2 [K01300; EC 3.4.17.20]
* F2 (144234196): coagulation factor II (thrombin) [K01313; EC 3.4.21.5]
* F7 (144223221): coagulation factor VII [K01320; EC 3.4.21.21]
* F9 (144239733): coagulation factor IX (Christmas factor) [K01321; EC 3.4.21.22]
* F11 (144230325): coagulation factor XI [K01323; EC 3.4.21.27]
* KLKB1 (144230310): plasma kallikrein [K01324; EC 3.4.21.34]
* F12 (144225946): coagulation factor XII (Hageman factor) [K01328; EC 3.4.21.38]
* C1R (144227463): complement component 1, r subcomponent [K01330; EC 3.4.21.41]
* C1S (144227464): complement component 1, s subcomponent [K01331; EC 3.4.21.42]
* C2 (144228993): complement component 2 [K01332; EC 3.4.21.43]
* 144231054: complement factor I [K01333; EC 3.4.21.45]
* CFI (144243408): complement factor I [K01333; EC 3.4.21.45]
* CFB (144228992): complement factor B [K01335; EC 3.4.21.47]
* PLAT (144239080): tissue plasminogen activator [K01343; EC 3.4.21.68]
* PROC (144233722): protein C (activated) [K01344; EC 3.4.21.69]
* PLAU (144243526): urokinase plasminogen activator [K01348; EC 3.4.21.73]
* F8 (144245235): coagulation factor VIII [K03899]
* VWF (144227510): von Willebrand factor [K03900]
* F3 (144216727): coagulation factor III (tissue factor) [K03901]
* F5 (144229675): coagulation factor V (labile factor) [K03902]
* FGA (144237256): fibrinogen alpha chain [K03903]
* FGB (144237255): fibrinogen beta chain [K03904]
* FGG (144237263): fibrinogen gamma chain [K03905]
* F13B (144240739): coagulation factor XIII B polypeptide [K03906]
* PROS1 (144240558): protein S [K03908]
* TFPI (144244902): tissue factor pathway inhibitor [K03909]
* 144227346: alpha-2-macroglobulin [K03910]
* SERPINC1 (144230929): antithrombin III [K03911]
* SERPINA5 (144245503): protein C inhibitor [K03913]
* F2R (144228104): coagulation factor II (thrombin) receptor [K03914]
* BDKRB1 (144245519): bradykinin receptor B1 [K03915]
* BDKRB2 (144245530): bradykinin receptor B2 [K03916]
* F13A1 (144236425): coagulation factor XIII A1 polypeptide [K03917; EC 2.3.2.13]
* SERPINE1 (144242865): plasminogen activator inhibitor 1 [K03982]
* 144245544: alpha-1-antitrypsin [K03984]
* PLAUR (144217669): plasminogen activator, urokinase receptor [K03985]
* C1QA (144241170): complement C1q subcomponent subunit A [K03986]
* C1QB (144241194): complement C1q subcomponent subunit B [K03987]
* 144219990: complement component 3 [K03990]
* MASP1 (144223731): mannan-binding lectin serine protease 1 [K03992; EC 3.4.21.-]
* MASP2 (144231388): mannan-binding lectin serine protease 2 [K03993; EC 3.4.21.104]
* C5 (144236197): complement component 5 [K03994]
* C6 (144231039): complement component 6 [K03995]
* C7 (144231061): complement component 7 [K03996]
* C8A (144232408): complement component 8 subunit alpha [K03997]
* C8B (144232406): complement component 8 subunit beta [K03998]
* C8G (144237370): complement component 8 subunit gamma [K03999]
* C9 (144231044): complement component 9 [K04000]
* SERPING1 (144218901): C1 inhibitor [K04001]
* C4BPA (144240711): complement component 4 binding protein alpha [K04002]
* 144233587: complement factor H [K04004]
* CD55 (144240738): decay accelerating factor [K04006]
* CD46 (144240720): membrane cofactor protein [K04007]
* 144240748: membrane cofactor protein [K04007]
* CD59 (144242526): CD59 antigen [K04008]
* C3AR1 (144227452): C3a anaphylatoxin chemotactic receptor [K04009]
* C5AR1 (144217682): C5a anaphylatoxin chemotactic receptor 1 [K04010]
* 144240722: complement component (3b/4b) receptor 1 [K04011]
* F2RL2 (144228105): coagulation factor II (thrombin) receptor-like 2 [K04235]
* F2RL3 (144242357): coagulation factor II (thrombin) receptor-like 3 [K04236]
* VTN (144219613): vitronectin [K06251]
* ITGAM (144228496): integrin alpha M [K06461]
* ITGAX (144228495): integrin alpha X [K06462]
* ITGB2 (144224440): integrin beta 2 [K06464]
* PROCR (144235782): protein C receptor, endothelial (EPCR) [K06557]
* SERPINE2 (144218619): glia-derived nexin [K16643]
* CLU (144236078): clusterin [K17252]
* VSIG4 (144245328): V-set and immunoglobulin domain-containing protein 4 [K19822]
* CFHR2 (144230911): complement factor H-related protein 1/2/3 [K23815]
* CFHR5 (144240736): complement factor H-related protein 5 [K23817]
* ADTRP (144236454): androgen-dependent TFPI-regulating protein [K29010]
